Lipoprotein biosynthesis (signal peptide cleavage) in Rahnella contaminans

Class: Protein modification. Proteins placed by automatic annotation (unreviewed entries).

Other members. Genes: lspA (GW579_10390, A0A6M2B5D1)
